# Cyanoamino acid metabolism - Amaranthus tricolor (tampala)
KEGG pathway atri00460
Organism: Amaranthus tricolor (tampala) (Eukaryotes > Plants > Eudicots > Amaranth family)
Genes are placed on KEGG's reference pathway by orthology. The organism may not use every step.
Class: Metabolism > Metabolism of other amino acids

[Reactions]
* Formamide => Ammonia. Formamide + H2O <=> Formate + Ammonia (R00524, EC 3.5.1.49). Catalysed by formamidase: 130820796.
* Hydrogen cyanide + L-Cysteine => 3-Cyano-L-alanine. L-Cysteine + Hydrogen cyanide <=> Hydrogen sulfide + 3-Cyano-L-alanine (R03524, EC 4.4.1.9). Catalysed by L-3-cyanoalanine synthase/ cysteine synthase: 130811333.
* 3-Cyano-L-alanine => L-Aspartate. 3-Cyano-L-alanine + 2 H2O <=> L-Aspartate + Ammonia (R00486, EC 3.5.5.4). Catalysed by beta-cyano-L-alanine hydratase/nitrilase: 130812714.
* L-Asparagine => L-Aspartate. L-Asparagine + H2O <=> L-Aspartate + Ammonia (R00485, EC 3.5.1.1). Catalysed by L-asparaginase / beta-aspartyl-peptidase: 130825194, 130798415, 130800287.
* 3-Cyano-L-alanine => L-Asparagine. L-Asparagine <=> 3-Cyano-L-alanine + H2O (R01267, EC 3.5.5.4, 4.2.1.65). Catalysed by beta-cyano-L-alanine hydratase/nitrilase: 130812714.
* 3-Cyano-L-alanine => gamma-Glutamyl-beta-cyanoalanine. 3-Cyano-L-alanine + L-Glutamate <=> gamma-Glutamyl-beta-cyanoalanine + H2O (R03970, EC 2.3.2.2). Catalysed by gamma-glutamyltranspeptidase / glutathione hydrolase / leukotriene-C4 hydrolase: 130823794.
* 3-Aminopropiononitrile => gamma-Glutamyl-beta-aminopropiononitrile. 3-Aminopropiononitrile + L-Glutamate <=> gamma-Glutamyl-beta-aminopropiononitrile + H2O (R03971, EC 2.3.2.2). Catalysed by gamma-glutamyltranspeptidase / glutathione hydrolase / leukotriene-C4 hydrolase: 130823794.
* Dhurrin => (S)-4-Hydroxymandelonitrile. Dhurrin + H2O <=> (S)-4-Hydroxymandelonitrile + beta-D-Glucose (R10035, EC 3.2.1.21). Catalysed by beta-glucosidase: 130818071, 130806132, 130823712, 130808155, 130796923, 130797046, 130808879, 130809345, 130797223, 130800334, 130814314, 130817404, 130817405; beta-glucosidase: 130820864, 130797329, 130826749, 130827110, 130827216, 130799987, 130812812; beta-glucosidase: 130807319, 130812639, 130814628.
* Glycine <=> L-Serine. 5,10-Methylenetetrahydrofolate + Glycine + H2O <=> Tetrahydrofolate + L-Serine (R00945, EC 2.1.2.1). Catalysed by glycine hydroxymethyltransferase: 130820661, 130821133, 130807399, 130808964, 130825852, 130811561, 130814629, 130804328.
* Mandelonitrile => Hydrogen cyanide. Mandelonitrile <=> Hydrogen cyanide + Benzaldehyde (R01767, EC 4.1.2.10). Catalysed by (R)-mandelonitrile lyase: 130824369.
* Prunasin => Mandelonitrile. Prunasin + H2O <=> Mandelonitrile + D-Glucose (R02558, EC 3.2.1.21). Catalysed by beta-glucosidase: 130818071, 130806132, 130823712, 130808155, 130796923, 130797046, 130808879, 130809345, 130797223, 130800334, 130814314, 130817404, 130817405; beta-glucosidase: 130820864, 130797329, 130826749, 130827110, 130827216, 130799987, 130812812; beta-glucosidase: 130807319, 130812639, 130814628.
* Amygdalin => Prunasin. Prunasin + D-Glucose <=> Amygdalin + H2O (R02985, EC 3.2.1.21). Catalysed by beta-glucosidase: 130818071, 130806132, 130823712, 130808155, 130796923, 130797046, 130808879, 130809345, 130797223, 130800334, 130814314, 130817404, 130817405; beta-glucosidase: 130820864, 130797329, 130826749, 130827110, 130827216, 130799987, 130812812; beta-glucosidase: 130807319, 130812639, 130814628.
* Lotaustralin => (2R)-2-Hydroxy-2-methylbutanenitrile. Lotaustralin + H2O <=> (2R)-2-Hydroxy-2-methylbutanenitrile + beta-D-Glucose (R10039, EC 3.2.1.21). Catalysed by beta-glucosidase: 130818071, 130806132, 130823712, 130808155, 130796923, 130797046, 130808879, 130809345, 130797223, 130800334, 130814314, 130817404, 130817405; beta-glucosidase: 130820864, 130797329, 130826749, 130827110, 130827216, 130799987, 130812812; beta-glucosidase: 130807319, 130812639, 130814628.
* Linamarin => Acetone cyanohydrin. Linamarin + H2O <=> Acetone cyanohydrin + beta-D-Glucose (R10040, EC 3.2.1.21). Catalysed by beta-glucosidase: 130818071, 130806132, 130823712, 130808155, 130796923, 130797046, 130808879, 130809345, 130797223, 130800334, 130814314, 130817404, 130817405; beta-glucosidase: 130820864, 130797329, 130826749, 130827110, 130827216, 130799987, 130812812; beta-glucosidase: 130807319, 130812639, 130814628.

[Compounds on the reference map, across all species]
Ammonia; Glycine; L-Aspartate; L-Serine; L-Phenylalanine; L-Tyrosine; L-Cysteine; L-Asparagine; L-Valine; Glutamate; L-Isoleucine; Formamide; Mandelonitrile; Prunasin; Hydrogen cyanide; Alanine; Linamarin; 3-Cyano-L-alanine; Acetone cyanohydrin; N-Hydroxy-L-tyrosine; (E)-2-Methylpropanal oxime; (S)-4-Hydroxymandelonitrile; (E)-4-Hydroxyphenylacetaldoxime; Dhurrin; 3-Aminopropiononitrile; gamma-Glutamyl-beta-cyanoalanine; alpha-Aminopropiononitrile; gamma-Amino-gamma-cyanobutanoate; gamma-Glutamyl-beta-aminopropiononitrile; Amygdalin; Lotaustralin; N,N-Dihydroxy-L-tyrosine; Phenylacetonitrile; (Z)-Phenylacetaldehyde oxime; (2R)-2-Hydroxy-2-methylbutanenitrile; (E)-2-Methylbutanal oxime; N-Hydroxy-L-phenylalanine; (E)-Phenylacetaldoxime; N,N-Dihydroxy-L-phenylalanine; N-Hydroxy-L-isoleucine; N,N-Dihydroxy-L-isoleucine; (Z)-2-Methylbutanal oxime; N-Hydroxy-L-valine; N,N-Dihydroxy-L-valine; (Z)-2-Methylpropanal oxime

[Related pathways]
* Alanine, aspartate and glutamate metabolism; Glycine, serine and threonine metabolism; Cysteine and methionine metabolism; Valine, leucine and isoleucine biosynthesis; Tyrosine metabolism; Phenylalanine metabolism; beta-Alanine metabolism; Selenocompound metabolism; D-Amino acid metabolism; Glutathione metabolism; Nitrogen metabolism
